Glycolysis / Gluconeogenesis in unclassified Muribaculaceae (metagenomic species pangenome msp_1839)
Subsystem of Gut microbiome atlas model msp_1839, a genome-scale metabolic model of unclassified Muribaculaceae (metagenomic species pangenome msp_1839). It holds 18 reactions.
The model file names no subsystems; reactions are grouped by the subsystem or pathway that their identifiers have in BiGG, VMH, KEGG or MetaCyc, so a group may be only a fragment of its pathway.

reaction | equation | compartment | EC | gene rule | PMID
pyruvate:thiamin diphosphate acetaldehydetransferase | Pyruvate + TPP + H+ -> CO2 + 2-Hydroxyethyl-ThPP | cytosol | 1.2.4.1, 2.2.1.6, 4.1.1.1 | - | -
ATP:oxaloacetate carboxy-lyase (transphosphorylating) | ATP + Oxaloacetate + H+ -> ADP + CO2 + Phosphoenolpyruvate | cytosol | 4.1.1.49 | - | -
2-Phospho-D-glycerate hydro-lyase | 2-Phospho-D-glycerate <-> H2O + Phosphoenolpyruvate | cytosol | 4.2.1.11 | - | -
Acetaldehyde:NAD+ oxidoreductase | H2O + NAD + Acetaldehyde -> NADH + Acetate + 2 H+ | cytosol | 1.2.1.3, 1.2.1.5 | - | -
alpha-D-Glucose 1-phosphate 1,6-phosphomutase | Glucose-1-phosphate <-> D-glucose-6-phosphate | cytosol | 5.4.2.2, 5.4.2.5 | - | -
alpha-D-Glucose 6-phosphate ketol-isomerase | D-glucose-6-phosphate <-> beta-D-Glucose 6-phosphate | cytosol | 5.1.3.15, 5.3.1.9 | - | -
beta-D-Glucose 6-phosphate ketol-isomerase | beta-D-Glucose 6-phosphate <-> D-fructose-6-phosphate | cytosol | 5.3.1.9 | - | -
D-Glyceraldehyde-3-phosphate ketol-isomerase | Glyceraldehyde3-phosphate <-> Glycerone-phosphate | cytosol | 5.3.1.1 | - | -
D-Glyceraldehyde-3-phosphate:NAD+ oxidoreductase(phosphorylating) | NAD + Phosphate + Glyceraldehyde3-phosphate <-> NADH + 1,3-Bisphospho-D-glycerate | cytosol | 1.2.1.12, 1.2.1.13, 1.2.1.59 | - | -
ATP:3-phospho-D-glycerate 1-phosphotransferase | ADP + 1,3-Bisphospho-D-glycerate -> ATP + H+ + 3-Phosphoglycerate | cytosol | 2.7.2.3 | - | -
2-Phospho-D-glycerate 2,3-phosphomutase | 2-Phospho-D-glycerate <-> 3-Phosphoglycerate | cytosol | 5.4.2.1, 5.4.2.4 | - | -
alpha-D-Glucose 1-epimerase | D-Glucose <-> beta-D-Glucose | cytosol | 5.1.3.3 | - | -
ATP:D-glucose 6-phosphotransferase | ATP + beta-D-Glucose -> ADP + beta-D-Glucose 6-phosphate | cytosol | 2.7.1.1, 2.7.1.2 | - | -
Protein-N(pai)-phosphohistidine:sugar N(pai)-phosphotransferase | D-Glucose + H+ + Protein N-pros-phosphohistidine -> D-glucose-6-phosphate + Protein histidine | cytosol | 2.7.1.69 | - | -
Protein-N(pai)-phosphohistidine:sugar N(pai)-phosphotransferase | H+ + Salicin + Protein N-pros-phosphohistidine -> Salicin-6P + Protein histidine | cytosol | 2.7.1.69 | - | -
Protein-N(pai)-phosphohistidine:sugar N(pai)-phosphotransferase | H+ + Ursin + Protein N-pros-phosphohistidine -> Arbutin-6P + Protein histidine | cytosol | 2.7.1.69 | - | -
pyruvate:ferredoxin 2-oxidoreductase (CoA-acetylating) | CoA + Pyruvate + 2 Oxidizedferredoxin -> CO2 + Acetyl-CoA + 2 H+ + 2 Reducedferredoxin | cytosol | 1.2.7.1 | - | -
acetyl-CoA:enzyme N6-(dihydrolipoyl)lysine S-acetyltransferase | Acetyl-CoA + Dihydrolipoamide <-> CoA + S-Acetyldihydrolipoamide | cytosol | 2.3.1.12 | - | -